One subsystem of EMBL GEMs Jeotgalibacillus soli Cunha et al 2012 P9, a genome-scale metabolic model of Jeotgalibacillus soli Cunha et al 2012 P9: 9 reactions and 10 genes.
The model file names no subsystems; reactions are grouped by the subsystem or pathway that their identifiers have in BiGG, VMH, KEGG or MetaCyc, so a group may be only a fragment of its pathway.

1. Glycerate kinase, EC 2.7.1.31
   ATP + (R)-Glycerate → D-Glycerate 2-phosphate + ADP + H+  (cytosol)
   Genes: WP_041089546.1

2. Phosphoglycerate dehydrogenase, EC 1.1.1.95
   3-Phospho-D-glycerate + NAD+ → 3-Phosphohydroxypyruvate + H+ + NADH  (cytosol)
   Genes: WP_084219810.1

3. Phosphoserine transaminase, EC 2.6.1.52
   3-Phosphohydroxypyruvate + L-Glutamate → 2-Oxoglutarate + O-Phospho-L-serine  (cytosol)
   Genes: WP_041087134.1

4. Phosphoserine phosphatase (L-serine), EC 3.1.3.3
   H2O + O-Phospho-L-serine → Phosphate + L-Serine  (cytosol)
   Genes: WP_041086038.1

5. Glycine hydroxymethyltransferase, reversible, EC 2.1.2.1
   L-Serine + 5,6,7,8-Tetrahydrofolate ⇌ Glycine + H2O + 5,10-Methylenetetrahydrofolate  (cytosol)
   Genes: WP_041086985.1

6. Glycine C-acetyltransferase, EC 2.3.1.37
   Acetyl-CoA + Glycine ⇌ L-2-Amino-3-oxobutanoate + CoA  (cytosol)
   Genes: WP_041087551.1

7. L-serine deaminase, EC 4.3.1.19
   L-Serine → Ammonium + Pyruvate  (cytosol)
   Genes: WP_041088985.1 and WP_041088987.1

8. D-serine deaminase, EC 4.3.1.18
   D-Serine → Ammonium + Pyruvate  (cytosol)
   Genes: WP_041089980.1

9. L-threonine dehydrogenase, EC 1.1.1.103
   NAD+ + L-Threonine → L-2-Amino-3-oxobutanoate + H+ + NADH  (cytosol)
   Genes: WP_084219709.1

Genes: WP_041086985.1, WP_041087551.1, WP_041089546.1, WP_084219810.1, WP_041087134.1, WP_041086038.1, WP_041089980.1, WP_041088985.1, WP_041088987.1, WP_084219709.1

Subsystem: Glycine and Serine Metabolism